Organism: Polynucleobacter meluiroseus. Proteins placed by automatic annotation (unreviewed entries).

Member: cysteine desulfurase (EC 2.8.1.7). Genes: iscS (SAMN06295945_0577, A0A240DZ09)
  (sulfur carrier)-H + L-cysteine = (sulfur carrier)-SH + L-alanine [RHEA:43892]

Pathway: iron-sulfur cluster biosynthesis (cofactor biosynthesis) in Polynucleobacter meluiroseus.
